Organism: Altericroceibacterium endophyticum. Proteins placed by automatic annotation (unreviewed entries).

Sub-pathway: GMP from XMP (L-Gln route)
Step 1 of 1: GMP synthase (glutamine-hydrolyzing) (EC 6.3.5.2). Genes: guaA (GRI91_08880, A0A6I4T5B4)
  XMP + L-glutamine + ATP + H2O = GMP + L-glutamate + AMP + diphosphate + 2 H(+) [RHEA:11680]

Pathway: GMP biosynthesis (purine metabolism) in Altericroceibacterium endophyticum.
